Organism: Arabis alpina
Source: PlantRegMap
Method: promoter motif matches that lie in conserved elements or pass the FunTFBS conservation filter

Targets with a functional binding site (FunTFBS) (26):
AALP_AA1G034000, AALP_AA1G077300, AALP_AA1G127200, AALP_AA1G210800, AALP_AA1G227400, AALP_AA1G286200, AALP_AA1G286300, AALP_AA2G110100, AALP_AA3G023800, AALP_AA3G091100, AALP_AA3G103000, AALP_AA3G241100, AALP_AA3G289900, AALP_AA4G083600, AALP_AA4G086600, AALP_AA4G235100, AALP_AA4G235200, AALP_AA5G079100, AALP_AA5G190000, AALP_AA5G232000, AALP_AA5G238900, AALP_AA6G031800, AALP_AA7G065700, AALP_AA8G157500, AALP_AA8G510900,
AALP_AA8G511000

Targets with a motif in a conserved element (188):
AALP_AA1G023200, AALP_AA1G040900, AALP_AA1G041500, AALP_AA1G057800, AALP_AA1G062400, AALP_AA1G068900, AALP_AA1G084500, AALP_AA1G095800, AALP_AA1G130400, AALP_AA1G130500, AALP_AA1G150300, AALP_AA1G150800, AALP_AA1G151300, AALP_AA1G181100, AALP_AA1G188800, AALP_AA1G211300, AALP_AA1G214200, AALP_AA1G215500, AALP_AA1G248200, AALP_AA1G270200, AALP_AA1G278400, AALP_AA1G278500, AALP_AA1G313700, AALP_AA1G334300, AALP_AA1G337500,
AALP_AA1G338100, AALP_AA2G058500, AALP_AA2G091200, AALP_AA2G114500, AALP_AA2G115800, AALP_AA2G116200, AALP_AA2G126900, AALP_AA2G134500, AALP_AA2G141700, AALP_AA2G152200, AALP_AA2G153800, AALP_AA2G166300, AALP_AA2G171900, AALP_AA2G189200, AALP_AA2G217100, AALP_AA2G225700, AALP_AA2G231000, AALP_AA2G235000, AALP_AA2G247700, AALP_AA2G248400, AALP_AA3G004200, AALP_AA3G018000, AALP_AA3G025900, AALP_AA3G026000, AALP_AA3G035300,
AALP_AA3G070500, AALP_AA3G072600, AALP_AA3G075700, AALP_AA3G100500, AALP_AA3G100600, AALP_AA3G136300, AALP_AA3G154900, AALP_AA3G165500, AALP_AA3G177300, AALP_AA3G199200, AALP_AA3G209100, AALP_AA3G209500, AALP_AA3G217100, AALP_AA3G225200, AALP_AA3G226500, AALP_AA3G232500, AALP_AA3G271900, AALP_AA3G279400, AALP_AA4G021500, AALP_AA4G032700, AALP_AA4G077400, AALP_AA4G079200, AALP_AA4G079300, AALP_AA4G081200, AALP_AA4G089600,
AALP_AA4G091700, AALP_AA4G128500, AALP_AA4G165100, AALP_AA4G195200, AALP_AA4G214500, AALP_AA4G220300, AALP_AA4G235400, AALP_AA4G249500, AALP_AA5G011600, AALP_AA5G026600, AALP_AA5G040200, AALP_AA5G070400, AALP_AA5G083900, AALP_AA5G106500, AALP_AA5G115600, AALP_AA5G123100, AALP_AA5G138300, AALP_AA5G140000, AALP_AA5G141300, AALP_AA5G148600, AALP_AA5G151300, AALP_AA5G159400, AALP_AA5G161400, AALP_AA5G167500, AALP_AA5G181100,
AALP_AA5G189500, AALP_AA5G208500, AALP_AA5G232800, AALP_AA5G243000, AALP_AA5G274600, AALP_AA6G000600, AALP_AA6G001000, AALP_AA6G001300, AALP_AA6G009200, AALP_AA6G026400, AALP_AA6G045300, AALP_AA6G103400, AALP_AA6G106000, AALP_AA6G125700, AALP_AA6G128700, AALP_AA6G154700, AALP_AA6G176900, AALP_AA6G191600, AALP_AA6G214800, AALP_AA6G261100, AALP_AA6G291200, AALP_AA6G303800, AALP_AA6G312900, AALP_AA6G332800, AALP_AA6G335400,
AALP_AA6G339100, AALP_AA7G056400, AALP_AA7G062600, AALP_AA7G083100, AALP_AA7G096900, AALP_AA7G122200, AALP_AA7G129200, AALP_AA7G165800, AALP_AA7G166100, AALP_AA7G185300, AALP_AA7G211800, AALP_AA7G233100, AALP_AA7G233300, AALP_AA8G004400, AALP_AA8G008500, AALP_AA8G013000, AALP_AA8G031600, AALP_AA8G032000, AALP_AA8G046400, AALP_AA8G066300, AALP_AA8G068800, AALP_AA8G077000, AALP_AA8G083300, AALP_AA8G092500, AALP_AA8G093700,
AALP_AA8G098700, AALP_AA8G102200, AALP_AA8G102700, AALP_AA8G132500, AALP_AA8G136100, AALP_AA8G136200, AALP_AA8G147100, AALP_AA8G147200, AALP_AA8G147800, AALP_AA8G156700, AALP_AA8G164600, AALP_AA8G176700, AALP_AA8G192000, AALP_AA8G203000, AALP_AA8G243300, AALP_AA8G260200, AALP_AA8G261200, AALP_AA8G267000, AALP_AA8G277300, AALP_AA8G284600, AALP_AA8G311900, AALP_AA8G342100, AALP_AA8G348300, AALP_AA8G348400, AALP_AA8G376300,
AALP_AA8G377800, AALP_AA8G413300, AALP_AA8G454600, AALP_AA8G463100, AALP_AA8G470700, AALP_AA8G470800, AALP_AA8G486200, AALP_AA8G508200, AALP_AAs49758U000300, AALP_AAs61778U000100, AALP_AAs66918U000500, AALP_AAs71746U000200, AALP_AAs75063U000200

Regulon: AALP_AA6G000800 targets
